Organism: Oryza brachyantha
Source: PlantRegMap
Method: promoter scan with the factor's binding motif, no further support

Genes with the motif in their promoter (1005):
OB01G19740, OB01G50010, OB07G14780, OB03G23490, OB02G19400, OB06G29490, OB10G23500, OB06G32690, OB05G13310, OB02G22720, OB01G26680, OB11G13310, OB11G14240, OB01G52910, OB04G22580, OB04G31790, OB05G20180, OB08G13410, OB10G24660, OB02G26840, EPlOBRG00000000069, OB02G25790, EPlOBRG00000002117, OB04G33350, OB07G20850,
OB02G13590, OB12G17020, OB01G12850, OB02G34880, OB10G20630, OB01G16080, OB02G33480, OB07G31580, OB05G17490, OB03G31060, OB0045G10040, OB02G29600, OB08G11340, OB01G27290, EPlOBRG00000001610, OB05G25520, OB08G10130, OB01G24300, OB06G36080, OB07G21620, OB09G11720, OB04G25690, OB05G25650, OB06G20950, OB04G15420,
OB10G26250, OB11G16290, EPlOBRG00000000224, OB12G22650, OB03G42470, OB04G35850, OB09G22870, OZS, EPlOBRG00000001102, OB01G17410, OB01G50820, OB06G12040, OB01G53830, OB01G50240, OB02G17640, OB01G21850, OB01G23700, OB01G26140, OB04G14690, OB02G34470, OB10G13540, OB02G18100, OB01G20320, EPlOBRG00000000722, OB03G29440,
OB09G14160, OB02G26610, OB01G41360, OB09G22360, OB11G17630, OB05G12800, OB08G21810, OB03G39070, OB08G13760, OB04G24260, EPlOBRG00000000065, OB11G15820, OB01G43420, OB02G41390, OB02G35060, OB03G45540, OB07G10970, OB05G16770, OB07G27620, OB11G23330, OB0093G10060, OB05G18670, OB11G11300, OB11G22490, OB03G44190,
OB10G17250, OB03G17080, OB11G23010, OB02G14010, OB06G17420, OB07G10570, OB06G25530, OB06G19840, OB02G14050, OB10G26990, OB11G12410, OB01G30240, OB03G17400, OB10G21610, OB12G14900, OB10G21160, OB03G28850, OB12G23200, OB12G21690, OB09G16630, OB12G10970, OB08G13030, OB10G23550, OB08G15390, OB0067G10070,
OB11G14490, OB04G21550, OB04G23240, OB10G12800, OB10G26630, OB03G36810, OB10G15680, OB08G27200, OB05G35170, OB11G26260, OB09G14080, OB10G10230, OB06G17550, EPlOBRG00000001898, OB01G34610, OB08G29270, OB05G31020, OB09G16140, OB11G17200, OB06G28900, EPlOBRG00000001575, OB07G30530, OB03G16080, OB03G22740, OB09G24380,
OB02G14690, OB03G45270, OB10G13500, OB04G10160, OB01G25630, OB07G32940, OB11G14590, OB03G33680, OB04G27730, OB06G23200, OB06G35840, OB07G25500, OB10G17240, OB07G13660, EPlOBRG00000000690, OB08G13580, OB02G40040, OB09G17720, OB08G23750, OB06G27220, OB05G15860, OB02G20260, OB12G10110, OB03G44180, OB11G13790,
OB10G10490, OB03G37280, OB07G14490, OB06G34530, OB02G11680, OB04G21360, OB12G11090, OB01G54590, OB12G14540, OB01G14430, OB01G17940, OB0042G10070, OB08G30440, OB06G26950, OB02G12300, OB05G24690, OB05G25590, OB05G16470, OB11G25180, EPlOBRG00000000619, OB01G20390, OB11G26540, OB07G32850, OB02G14490, OB12G12170,
OB01G26010, OB04G36740, OB11G20280, OB03G18610, EPlOBRG00000000078, EPlOBRG00000000557, OB05G16090, OB01G37810, OB07G13730, OB05G19080, OB03G24550, OB01G10400, OB03G20240, OB08G24470, OB05G21820, OB12G14690, OB01G50200, OB02G31460, OB12G18100, EPlOBRG00000000043, OB0079G10010, OB12G22460, OB05G20460, OB02G29730, OB07G20880,
OB10G11360, OB09G23290, OB10G14320, OB12G22530, OB05G35180, OB08G11030, OB11G18490, OB07G21590, OB03G48260, EPlOBRG00000000426, OB11G24440, OB01G42210, OB10G21500, OB05G15770, OB10G20290, OB10G23360, OB05G16390, OB02G43850, OB11G21810, OB03G11630, OB08G14430, EPlOBRG00000001174, OB08G29570, OB03G26030, OB02G42750,
OB11G26280, OB11G12250, OB01G30710, OB04G14700, OB06G11160, OB03G17560, OB01G33640, OB04G30310, OB04G31170, OB06G11460, OB05G17480, OB02G26750, OB07G18690, OB06G15740, OB08G21010, OB04G10830, OB05G22340, OB02G15000, OB12G21360, OB01G13030, OB04G28450, OB10G14170, OB10G20880, OB08G29540, OB11G26290,
OB02G42620, OB03G36130, OB04G18190, OB08G21390, OB09G27260, OB05G15900, OB08G11410, OB02G26270, OB08G13960, OB07G26000, OB06G14900, OB12G21820, OB03G41680, OB09G20500, OB07G29640, OB04G25420, OB09G12100, OB01G20790, OB05G11430, OB02G42180, OB01G23070, OB05G18260, OB08G10760, OB04G18220, OB01G48100,
OB01G11770, OB02G20930, OB04G28470, OB06G31890, OB04G18260, EPlOBRG00000001811, OB03G44170, OB08G30100, OB05G13790, OB01G48840, OB02G39550, OB07G23410, OB02G20340, OB01G23200, OB03G41150, OB02G39820, OB06G30550, OB07G28460, OB07G25310, OB06G24900, OB04G22020, OB0082G10090, OB05G27120, OB02G11250, OB02G37170,
OB07G15690, OB06G14610, OB11G20130, OB07G14880, OB04G12140, OB03G27490, OB05G19530, OB08G12480, OB09G18120, OB08G17630, OB01G12810, OB06G15600, OB06G12720, OB03G33500, OB08G21620, OB11G25080, OB01G19940, OB07G23690, OB07G23950, OB12G22170, OB01G30450, OB07G10250, OB05G21150, OB06G17610, EPlOBRG00000000015,
OB02G15600, OB04G17900, OB02G42970, OB06G20570, EPlOBRG00000000139, OB01G20500, OB03G13820, OB09G21580, OB01G24340, OB04G28170, OB05G19520, OB05G26700, OB09G13940, EPlOBRG00000000721, EPlOBRG00000001195, OB03G40210, OB0262G10010, OB09G11670, OB03G47620, OB03G44860, OB11G20110, OB12G12730, OB11G10890, OB06G25760, OB12G25060,
OB03G13900, OB02G17270, OB04G23460, OB09G21150, OB11G17130, OB06G11380, OB03G17710, OB06G26850, OB02G12240, OB08G27880, OB05G21340, OB08G29660, OB05G30460, OB0044G10040, OB06G30230, OB02G44870, OB10G18220, OB01G43990, OB01G29120, OB01G43080, OB11G23470, OB01G42370, OB09G21270, OB06G26120, OB01G51910,
OB07G25600, OB01G36730, OB01G32060, OB08G24410, OB03G38090, OB02G33880, OB04G36590, OB06G17150, OB11G16520, OB02G31680, OB08G10750, OB01G31380, OB05G15060, OB02G29660, OB06G31770, OB01G18770, OB05G12780, OB06G23590, OB11G26780, OB11G15210, OB02G30570, OB05G30730, OB04G13840, OB02G44880, OB11G23030,
OB11G18210, OB11G20070, OB04G14470, OB07G32580, OB04G27740, OB01G35030, OB05G16480, OB10G10810, EPlOBRG00000000698, OB04G26680, OB02G22270, OB03G25220, OB07G17770, OB01G33810, OB03G16030, OB09G11970, EPlOBRG00000000565, OB05G18110, OB02G21880, OB12G17480, OB02G35460, OB06G25180, OB10G19020, OB06G21550, OB02G15320,
OB03G47060, OB12G11990, OB01G35350, OB12G13500, OB02G32300, OB11G16080, OB01G20400, OB08G16870, OB0079G10020, OB07G16800, OB07G18910, OB02G25080, OB05G25830, OB06G10830, OB03G27610, OB07G22440, OB09G11900, OB04G21370, OB09G12400, OB07G13640, OB04G13300, OB02G17920, OB02G11900, OB07G16830, OB03G10080,
OB12G16210, OB07G28800, OB08G28090, OB12G15070, OB03G26220, OB01G12540, OB08G19330, OB05G19040, OB08G26660, OB01G45520, OB01G52420, OB03G24250, OB01G38720, OB06G15390, OB10G14670, EPlOBRG00000000899, OB09G20900, OB03G34450, OB05G34760, OB04G28300, OB01G49280, EPlOBRG00000001466, OB01G50790, OB04G32690, OB11G12280,
OB07G20210, OB06G30940, OB04G21160, OB06G31270, OB09G17650, OB07G20800, OB05G22710, OB11G11450, OB01G38960, OB02G34600, OB10G15160, EPlOBRG00000000352, OB09G24980, OB08G23150, OB06G21790, OB08G14580, OB01G10250, OB06G14050, OB10G26300, OB08G30960, OB09G13390, OB07G13030, OB02G43800, EPlOBRG00000000301, OB04G17930,
EPlOBRG00000000402, OB09G12570, OB01G22310, OB05G24970, OB08G15120, OB11G27170, OB04G12250, OB01G30250, OB05G29290, OB07G31270, OB03G30360, OB05G23040, OB02G28000, OB06G14480, OB07G20610, OB02G43900, OB11G11350, OB10G16330, OB05G10670, OB10G13160, OB12G11250, OB07G23610, OB0077G10030, OB12G14570, OB09G22070,
OB03G11960, OB01G32880, EPlOBRG00000000322, OB03G35070, OB07G16730, OB08G27010, OB12G11660, OB08G26760, OB04G21440, OB08G25130, OB04G16560, OB07G23890, OB07G27570, OB07G14220, OB02G42200, OB04G37890, OB03G44410, OB05G18090, OB09G14790, OB07G23810, EPlOBRG00000001862, OB01G54270, OB10G23910, OB06G16490, OB04G30290,
OB06G23400, OB02G29880, OB03G14850, EPlOBRG00000000305, OB03G43080, OB09G13370, OB01G24170, OB04G18300, OB12G19210, OB0330G10010, OB05G29350, OB05G12750, OB06G21960, OB02G18130, EPlOBRG00000000173, OB03G39540, EPlOBRG00000000572, OB02G17410, OB11G17120, OB05G25890, OB05G13000, OB03G30620, OB04G21860, OB01G16570, OB06G12100,
EPlOBRG00000000046, OB09G14570, OB12G26560, OB07G23300, OB03G44480, OB12G24800, OB05G29740, OB02G26300, OB04G18290, OB08G10770, OB02G30410, OB01G32540, OB02G36710, OB08G30740, OB03G43640, OB0110G10030, OB01G22420, OB03G33190, OB03G42350, OB01G22810, OB11G18350, OB03G34510, OB03G20170, OB06G33750, OB06G16790,
OB03G33630, OB05G35210, OB06G29560, OB02G44850, OB09G11310, OB06G22570, OB04G24370, OB01G12830, OB06G12550, EPlOBRG00000001686, OB05G16120, OB01G14510, OB08G28930, OB03G17720, OB11G24480, OB05G10020, EPlOBRG00000000765, OB06G22550, OB05G15360, EPlOBRG00000000142, OB08G13560, OB01G51080, OB06G20090, OB11G19200, OB03G36610,
OB05G10890, EPlOBRG00000002103, OB11G25120, OB02G43820, OB08G19550, OB10G10280, OB10G26760, OB02G27520, OB08G22620, OB04G27780, OB02G25940, OB12G21420, OB10G18750, OB03G17730, OB05G22010, OB03G10750, OB12G12880, OB09G24410, OB01G15310, OB10G11430, OB11G20040, OB11G16510, OB04G33630, OB10G24610, OB11G15630,
OB06G29320, OB01G46770, OB03G15940, OB06G21520, OB05G10440, OB04G10080, OB01G17400, EPlOBRG00000002106, OB11G27210, OB11G18480, OB11G28160, OB01G35750, OB08G22610, EPlOBRG00000000519, OB07G30050, OB05G17680, OB03G41290, EPlOBRG00000000558, OB04G29820, OB08G25910, OB08G16510, OB12G17240, OB01G36900, OB02G43880, EPlOBRG00000000904,
OB04G28200, OB0043G10050, EPlOBRG00000001088, OB01G49490, OB06G15770, OB01G24820, OB06G29140, OB09G24890, OB0133G10010, OB11G22740, OB04G28310, OB03G11870, OB02G13510, OB05G16380, OB02G12440, OB03G10690, OB07G24830, OB01G13770, OB10G19080, OB02G40920, OB09G27180, OB02G20430, OB05G35010, OB07G26880, OB03G45660,
OB04G29440, OB07G28810, OB10G13030, OB04G31180, OB04G11040, OB10G10970, OB07G17320, OB08G28070, OB11G15880, OB09G27040, OB03G28440, OB01G45170, OB08G14110, OB06G15110, OB05G25620, OB05G20340, OB04G19440, OB02G44950, OB03G41190, OB03G20390, OB12G14880, OB01G23120, OB05G10140, OB08G11840, OB09G27200,
OB02G16770, OB05G19440, OB02G39990, OB07G25390, EPlOBRG00000001326, OB05G12070, OB04G13100, OB05G19250, OB10G17260, OB04G32640, OB11G23190, EPlOBRG00000000150, OB10G10800, OB01G24080, OB02G40550, EPlOBRG00000001085, OB03G37290, OB04G34710, OB01G47460, OB04G23640, OB06G17740, OB01G17280, OB10G11450, OB05G16130, OB09G12810,
OB03G44690, OB01G42780, OB03G45260, OB08G17120, OB01G35480, OB02G14780, OB01G25290, OB08G26470, OB07G24050, OB04G10450, EPlOBRG00000000913, OB08G25700, OB01G51070, OB01G45530, OB10G21400, OB03G26090, OB03G33750, OB07G24620, OB01G51420, OB01G34030, OB01G54060, OB0044G10110, OB01G53100, OB06G32070, OB02G12700,
OB05G27650, OB05G22660, OB07G14870, OB02G18530, OB06G21120, OB06G14170, OB03G41600, OB03G28140, EPlOBRG00000000091, OB12G24890, OB01G24210, OB01G28520, OB04G31160, OB08G12990, OB01G49360, OB03G46800, OB02G17730, OB07G28960, OB08G17300, OB01G53610, OB02G35770, OB03G15030, OB03G38780, OB06G11030, OB10G18660,
OB06G10680, OB01G31850, OB07G21570, OB08G28580, OB10G22070, OB02G14760, OB08G30490, OB12G22320, OB06G34400, OB05G16140, OB09G18320, OB06G17250, OB03G12410, OB02G22120, OB0044G10300, EPlOBRG00000001863, OB01G51180, OB01G38230, OB01G36010, OB03G23900, OB07G29400, OB03G21670, OB05G30540, OB10G20460, OB12G26970,
OB05G30320, OB01G49250, OB04G18130, OB04G10870, OB06G33720, OB06G32000, OB04G32480, OB10G26980, OB11G27440, OB09G20160, OB01G33590, EPlOBRG00000001504, OB08G13480, OB01G41950, OB03G18840, EPlOBRG00000001459, OB01G11300, OB07G25190, OB03G45500, OB06G30700, OB03G12620, OB07G10290, OB03G19280, OB05G28170, OB07G32980,
OB12G23210, OB08G30140, OB01G10540, OB07G29080, EPlOBRG00000001683, OB01G17880, OB01G53990, OB10G13110, OB01G20890, OB02G11660, OB06G16570, OB01G24910, OB06G20870, OB11G25310, OB02G33300, OB10G18770, OB05G34310, OB01G21100, OB02G20970, OB10G13590, OB03G40090, OB08G17850, OB11G20410, OB11G22620, OB01G21680,
OB12G16430, OB01G53660, OB03G35110, OB01G38390, OB07G31930, OB06G13250, OB07G15160, OB0044G10170, EPlOBRG00000001579, OB09G15440, OB0066G10050, OB11G20810, EPlOBRG00000000393, OB12G11450, OB12G24990, EPlOBRG00000001824, OB02G33310, OB07G11060, OB06G33770, OB11G14010, EPlOBRG00000000642, OB03G26320, OB10G24510, OB03G46810, OB02G16300,
OB09G22030, OB06G20470, OB05G13150, OB10G16000, EPlOBRG00000000012, OB05G20950, OB11G27260, OB02G11190, OB03G18250, OB03G40230, OB11G23650, OB09G17730, OB12G15840, OB02G17720, EPlOBRG00000001810, OB10G19500, OB11G17810, OB08G13250, OB06G20970, OB10G15960, OB09G22710, OB06G35830, OB06G20440, OB01G12430, OB11G27160,
OB07G17590, OB06G12420, OB09G17060, OB12G10840, OB05G13110, OB06G27300, EPlOBRG00000001752, OB0320G10010, OB11G15450, OB01G35690, EPlOBRG00000001337, OB06G18260, OB03G34580, OB10G21890, OB01G29190, OB01G21430, OB01G14870, OB10G18860, OB02G13100, OB12G14910, OB04G26630, EPlOBRG00000000438, OB03G13430, OB03G12150, OB0053G10050,
OB01G34000, OB09G14400, OB04G11320, OB0164G10010, OB12G20990, OB04G33090, OB02G23020, OB12G11650, OB11G17480, OB03G41050, EPlOBRG00000001664, OB05G12760, OB01G21500, OB04G32700, EPlOBRG00000001104, OB07G31590, OB04G12120, OB01G34590, OB11G13930, OB07G24020, OB01G41760, OB03G13860, OB06G28060, OB02G25190, OB01G10980,
OB02G35550, OB02G40210, OB03G48350, OB05G26530, OB04G35000

Regulon: OB05G15280 targets
